A KEGG organism pathway
Organism: Alteromonas pelagimontana (Prokaryotes > Bacteria > other Gammaproteobacteria > Alteromonas)
Projected from a reference pathway through KEGG orthologs, so not all of it need apply to this organism.

[Reaction sequence 1 (genes listed for only part of it)]
(1) Sulfur-carrier protein => Adenylyl-[sulfur-carrier protein]. Sulfur-carrier protein + ATP <=> Adenylyl-[sulfur-carrier protein] + Diphosphate (R07459, EC 2.7.7.73). Catalysed by sulfur carrier protein ThiS adenylyltransferase: CA267_010245.
(2) Adenylyl-[sulfur-carrier protein] => Thiocarboxy-[sulfur-carrier protein]. Reaction R07461. No gene is listed for this step.
(3) New starting compound: L-Tyrosine => Iminoglycine. L-Tyrosine + S-Adenosyl-L-methionine + Reduced acceptor <=> Iminoglycine + 4-Cresol + 5'-Deoxyadenosine + L-Methionine + Acceptor (R10246, EC 4.1.99.19). Catalysed by 2-iminoacetate synthase: thiH (CA267_010230).
(4) 1-Deoxy-D-xylulose 5-phosphate + Iminoglycine + Thiocarboxy-[sulfur-carrier protein] => 2-[(2R,5Z)-2-Carboxy-4-methylthiazol-5(2H)-ylidene]ethyl phosphate. 1-Deoxy-D-xylulose 5-phosphate + Iminoglycine + Thiocarboxy-[sulfur-carrier protein] <=> 2-[(2R,5Z)-2-Carboxy-4-methylthiazol-5(2H)-ylidene]ethyl phosphate + Sulfur-carrier protein + 2 H2O (R10247, EC 2.8.1.10). Catalysed by thiazole synthase: CA267_010235.
(5) 2-[(2R,5Z)-2-Carboxy-4-methylthiazol-5(2H)-ylidene]ethyl phosphate => 2-(2-Carboxy-4-methylthiazol-5-yl)ethyl phosphate. Reaction R09977. No gene is listed for this step.
(6) New starting compound: Aminoimidazole ribotide => 4-Amino-2-methyl-5-(phosphooxymethyl)pyrimidine. Aminoimidazole ribotide + S-Adenosyl-L-methionine <=> 4-Amino-2-methyl-5-(phosphooxymethyl)pyrimidine + 5'-Deoxyadenosine + L-Methionine + Formate + CO (R03472, EC 4.1.99.17). Catalysed by phosphomethylpyrimidine synthase: thiC (CA267_010255).
(7) 4-Amino-2-methyl-5-(phosphooxymethyl)pyrimidine => 4-Amino-5-hydroxymethyl-2-methylpyrimidine diphosphate. ATP + 4-Amino-2-methyl-5-(phosphooxymethyl)pyrimidine <=> ADP + 4-Amino-5-hydroxymethyl-2-methylpyrimidine diphosphate (R04509, EC 2.7.4.7). Catalysed by hydroxymethylpyrimidine kinase / phosphomethylpyrimidine kinase / thiamine-phosphate diphosphorylase: thiE (CA267_010250).
(8) 4-Amino-5-hydroxymethyl-2-methylpyrimidine diphosphate + 2-(2-Carboxy-4-methylthiazol-5-yl)ethyl phosphate => Thiamin monophosphate. 4-Amino-5-hydroxymethyl-2-methylpyrimidine diphosphate + 2-(2-Carboxy-4-methylthiazol-5-yl)ethyl phosphate <=> Thiamin monophosphate + Diphosphate + CO2 (R10712, EC 2.5.1.3). Catalysed by hydroxymethylpyrimidine kinase / phosphomethylpyrimidine kinase / thiamine-phosphate diphosphorylase: thiE.
(9) Thiamin monophosphate => Thiamin diphosphate. ATP + Thiamin monophosphate <=> ADP + Thiamin diphosphate (R00617, EC 2.7.4.16). Catalysed by thiamine-monophosphate kinase: thiL (CA267_015830).

[Reaction sequence 2 (genes listed for only part of it)]
(1) 5-(2-Hydroxyethyl)-4-methylthiazole => 4-Methyl-5-(2-phosphooxyethyl)thiazole. Reaction R04448. No gene is listed for this step.
(2) New starting compound: 4-Amino-5-hydroxymethyl-2-methylpyrimidine => 4-Amino-2-methyl-5-(phosphooxymethyl)pyrimidine. ATP + 4-Amino-5-hydroxymethyl-2-methylpyrimidine <=> ADP + 4-Amino-2-methyl-5-(phosphooxymethyl)pyrimidine (R03471, EC 2.7.1.49). Catalysed by hydroxymethylpyrimidine kinase / phosphomethylpyrimidine kinase / thiamine-phosphate diphosphorylase: thiE.
(3) 4-Amino-2-methyl-5-(phosphooxymethyl)pyrimidine => 4-Amino-5-hydroxymethyl-2-methylpyrimidine diphosphate. Reaction R04509 (thiE), as in step 7 of reaction sequence 1.
(4) 4-Amino-5-hydroxymethyl-2-methylpyrimidine diphosphate + 4-Methyl-5-(2-phosphooxyethyl)thiazole => Thiamin monophosphate. 4-Amino-5-hydroxymethyl-2-methylpyrimidine diphosphate + 4-Methyl-5-(2-phosphooxyethyl)thiazole <=> Diphosphate + Thiamin monophosphate (R03223, EC 2.5.1.3). Catalysed by hydroxymethylpyrimidine kinase / phosphomethylpyrimidine kinase / thiamine-phosphate diphosphorylase: thiE.

[Further reactions]
  Thiamin monophosphate => Thiamine. Thiamin monophosphate + H2O <=> Thiamine + Orthophosphate (R02135, EC 3.1.3.1, 3.1.3.100). Catalysed by alkaline phosphatase: CA267_013450, CA267_015190; ribosome biogenesis GTPase / thiamine phosphate phosphatase: rsgA (CA267_006885).
  Thiamin diphosphate => Thiamin monophosphate. Thiamin diphosphate + H2O <=> Thiamin monophosphate + Orthophosphate (R00615, EC 3.6.1.-). Catalysed by ribosome biogenesis GTPase / thiamine phosphate phosphatase: rsgA.
  Thiamin diphosphate => Thiamin triphosphate. Thiamin diphosphate + ADP <=> Thiamin triphosphate + AMP (R11319, EC 2.7.4.3). Catalysed by adenylate kinase: adk (CA267_016160).
  D-Glyceraldehyde 3-phosphate + Pyruvate => 1-Deoxy-D-xylulose 5-phosphate. Pyruvate + D-Glyceraldehyde 3-phosphate <=> 1-Deoxy-D-xylulose 5-phosphate + CO2 (R05636, EC 2.2.1.7). Catalysed by 1-deoxy-D-xylulose-5-phosphate synthase: dxs (CA267_015840).
  [Enzyme]-cysteine + L-Cysteine => [Enzyme]-S-sulfanylcysteine. [Enzyme]-cysteine + L-Cysteine <=> [Enzyme]-S-sulfanylcysteine + L-Alanine (R07460, EC 2.8.1.7). Catalysed by cysteine desulfurase: CA267_015340.

[Compounds on the reference map, across all species]
NAD+; Pyridoxal phosphate; Pyruvate; Glycine; Thiamin diphosphate; L-Tyrosine; L-Cysteine; D-Glyceraldehyde 3-phosphate; Thiamine; Thiamin monophosphate; 4-Amino-5-hydroxymethyl-2-methylpyrimidine; Thiamine acetic acid; Thiamin triphosphate; Aminoimidazole ribotide; 5-(2-Hydroxyethyl)-4-methylthiazole; 4-Methyl-5-(2-phosphooxyethyl)thiazole; 4-Amino-2-methyl-5-(phosphooxymethyl)pyrimidine; 4-Amino-5-hydroxymethyl-2-methylpyrimidine diphosphate; Thiamine aldehyde; 1-Deoxy-D-xylulose 5-phosphate; Iminoglycine; Sulfur-carrier protein; [Enzyme]-cysteine; [Enzyme]-S-sulfanylcysteine; Adenylyl-[sulfur-carrier protein]; Thiocarboxy-[sulfur-carrier protein]; N-Formyl-4-amino-5-aminomethyl-2-methylpyrimidine; 2-[(2R,5Z)-2-Carboxy-4-methylthiazol-5(2H)-ylidene]ethyl phosphate; 2-(2-Carboxy-4-methylthiazol-5-yl)ethyl phosphate; 4-Amino-5-aminomethyl-2-methylpyrimidine; ADP-5-ethyl-4-methylthiazole-2-carboxylate

The pathway described above: Thiamine metabolism - Alteromonas pelagimontana
KEGG pathway apel00730
Class: Metabolism > Metabolism of cofactors and vitamins

[Related pathways]
  Glycolysis / Gluconeogenesis; Purine metabolism; Glycine, serine and threonine metabolism; Cysteine and methionine metabolism; Phenylalanine, tyrosine and tryptophan biosynthesis; Vitamin B6 metabolism
